A KEGG organism pathway
Organism: Corynebacterium stationis (Prokaryotes > Bacteria > Actinomycetota > Corynebacterium)
Derived from the reference map by orthology, which does not show that the pathway is active here.

Reaction sequence 1:
(1) L-Serine => O-Acetyl-L-serine. L-Serine + Acetyl-CoA <=> O-Acetyl-L-serine + CoA (R00586, EC 2.3.1.30). Catalysed by serine O-acetyltransferase: CSTAT_10950.
(2) O-Acetyl-L-serine + Hydrogen sulfide => L-Cysteine. O-Acetyl-L-serine + Hydrogen sulfide <=> L-Cysteine + Acetate (R00897, EC 2.5.1.47). Catalysed by cysteine synthase: CSTAT_10945.

Reaction sequence 2 (genes listed for only part of it):
(1) Sulfate <=> Adenylyl sulfate. ATP + Sulfate <=> Diphosphate + Adenylyl sulfate (R00529, EC 2.7.7.4). Catalysed by sulfate adenylyltransferase subunit 1: CSTAT_11920; sulfate adenylyltransferase subunit 2: CSTAT_11925.
(2) Adenylyl sulfate => 3'-Phosphoadenylyl sulfate. Reaction R00509. No gene is listed for this step.
(3) 3'-Phosphoadenylyl sulfate => Sulfite. Thioredoxin + 3'-Phosphoadenylyl sulfate <=> Thioredoxin disulfide + Sulfite + Adenosine 3',5'-bisphosphate (R02021, EC 1.8.4.8). Catalysed by phosphoadenosine phosphosulfate reductase: CSTAT_11930.
(4) Sulfite <=> Hydrogen sulfide. Hydrogen sulfide + 6 Oxidized ferredoxin + 3 H2O <=> Sulfite + 6 Reduced ferredoxin + 6 H+ (R00859, EC 1.8.7.1). Catalysed by sulfite reductase (ferredoxin): CSTAT_10060.

Further reactions:
3'-Phosphoadenylyl sulfate => Adenylyl sulfate. 3'-Phosphoadenylyl sulfate + H2O <=> Adenylyl sulfate + Orthophosphate (R00508, EC 3.1.3.7). Catalysed by 3'(2'), 5'-bisphosphate nucleotidase: CSTAT_09390; bifunctional oligoribonuclease and PAP phosphatase NrnA: CSTAT_05490.
O-Succinyl-L-homoserine + Hydrogen sulfide => Succinate + L-Homocysteine. O-Succinyl-L-homoserine + Hydrogen sulfide <=> L-Homocysteine + Succinate (R01288, EC 2.5.1.48). Catalysed by cystathionine gamma-synthase: CSTAT_10325.
Thiosulfate => Sulfite. Thiosulfate + Cyanide ion <=> Sulfite + Thiocyanate (R01931, EC 2.8.1.1). Catalysed by thiosulfate/3-mercaptopyruvate sulfurtransferase: CSTAT_11745, CSTAT_03085.
L-Homoserine => O-Succinyl-L-homoserine. Succinyl-CoA + L-Homoserine <=> CoA + O-Succinyl-L-homoserine (R01777, EC 2.3.1.46). Catalysed by homoserine O-acetyltransferase/O-succinyltransferase: CSTAT_02890.
Alkanesulfonate => Sulfite. Alkanesulfonate + Reduced FMN + Oxygen <=> Aldehyde + FMN + Sulfite + H2O (R07210, EC 1.14.14.5). Catalysed by FMN reductase: CSTAT_06160, CSTAT_12915.
Methanesulfonic acid => Sulfite. Methanesulfonic acid + Reduced FMN + Oxygen <=> FMN + Sulfite + H2O + Formaldehyde (R10206, EC 1.14.14.34, 1.14.14.5). Catalysed by FMN reductase: CSTAT_06160, CSTAT_12915.

Name of this pathway: Sulfur metabolism - Corynebacterium stationis
KEGG pathway csta00920
Class: Metabolism > Energy metabolism

Modules complete in this genome:
Cysteine biosynthesis, serine => cysteine (M00021)
